A KEGG organism pathway
Organism: Pectobacterium actinidiae (Prokaryotes > Bacteria > Enterobacteria > Pectobacterium)
Projected from a reference pathway through KEGG orthologs, so not all of it need apply to this organism.

Reaction sequence 1 (genes listed for only part of it):
1. Chorismate => 2-Amino-2-deoxyisochorismate. 2-Amino-2-deoxyisochorismate + L-Glutamate <=> Chorismate + L-Glutamine (R08956, EC 2.6.1.86). Catalysed by 2-amino-4-deoxychorismate synthase: M9782_10870.
2. 2-Amino-2-deoxyisochorismate => (5S,6S)-6-Amino-5-hydroxycyclohexa-1,3-diene-1-carboxylate. 2-Amino-2-deoxyisochorismate + H2O <=> (5S,6S)-6-Amino-5-hydroxycyclohexa-1,3-diene-1-carboxylate + Pyruvate (R11463, EC 3.3.2.15). Catalysed by trans-2,3-dihydro-3-hydroxyanthranilic acid synthase: M9782_10865.
3. (5S,6S)-6-Amino-5-hydroxycyclohexa-1,3-diene-1-carboxylate <=> (1R,6S)-6-Amino-5-oxocyclohex-2-ene-1-carboxylate (R09707, EC 5.3.3.17). Catalysed by trans-2,3-dihydro-3-hydroxyanthranilate isomerase: M9782_10880.
4. (1R,6S)-6-Amino-5-oxocyclohex-2-ene-1-carboxylate => (1R,5aS,6R)-4a-Hydroxy-1,4,4a,5,5a,6,9,10a-octahydrophenazine-1,6-dicarboxylate. 2 (1R,6S)-6-Amino-5-oxocyclohex-2-ene-1-carboxylate <=> (1R,5aS,6R)-4a-Hydroxy-1,4,4a,5,5a,6,9,10a-octahydrophenazine-1,6-dicarboxylate + H2O (R11568). Catalysed by phenazine biosynthesis protein: M9782_10860.
5. (1R,5aS,6R)-4a-Hydroxy-1,4,4a,5,5a,6,9,10a-octahydrophenazine-1,6-dicarboxylate => (1R,6R)-1,4,5,5a,6,9-Hexahydrophenazine-1,6-dicarboxylate. (1R,5aS,6R)-4a-Hydroxy-1,4,4a,5,5a,6,9,10a-octahydrophenazine-1,6-dicarboxylate <=> (1R,6R)-1,4,5,5a,6,9-Hexahydrophenazine-1,6-dicarboxylate + H2O (R11569). Catalysed by phenazine biosynthesis protein: M9782_10860.
6. (1R,6R)-1,4,5,5a,6,9-Hexahydrophenazine-1,6-dicarboxylate => (1R,10aS)-1,4,10,10a-Tetrahydrophenazine-1-carboxylate. (1R,6R)-1,4,5,5a,6,9-Hexahydrophenazine-1,6-dicarboxylate + Oxygen <=> (1R,10aS)-1,4,10,10a-Tetrahydrophenazine-1-carboxylate + Hydrogen peroxide + CO2 (R11570). Non-enzymatic.
7. (1R,10aS)-1,4,10,10a-Tetrahydrophenazine-1-carboxylate => (10aS)-10,10a-Dihydrophenazine-1-carboxylate. (1R,10aS)-1,4,10,10a-Tetrahydrophenazine-1-carboxylate + Oxygen <=> (10aS)-10,10a-Dihydrophenazine-1-carboxylate + Hydrogen peroxide (R11491, EC 1.10.3.16). Catalysed by dihydrophenazinedicarboxylate synthase: M9782_10885.
8. (10aS)-10,10a-Dihydrophenazine-1-carboxylate <=> 5,10-Dihydrophenazine-1-carboxylate (R11576). Non-enzymatic.
9. 5,10-Dihydrophenazine-1-carboxylate => Phenazine-1-carboxylate. 5,10-Dihydrophenazine-1-carboxylate + Oxygen <=> Phenazine-1-carboxylate + Hydrogen peroxide (R11577). Non-enzymatic.
10. Phenazine-1-carboxylate => 5-Methylphenazine-1-carboxylate. Reaction R11533. No gene is listed for this step.
11. 5-Methylphenazine-1-carboxylate => Pyocyanine. Reaction R11346. No gene is listed for this step.

Further reactions:
  Chorismate => Anthranilate. Chorismate + L-Glutamine <=> Anthranilate + Pyruvate + L-Glutamate (R00986, EC 4.1.3.27). Catalysed by anthranilate synthase component I: M9782_12585.
  (1R,6R)-1,4,5,5a,6,9-Hexahydrophenazine-1,6-dicarboxylate => (1R,10aS)-1,4,10,10a-Tetrahydrophenazine-1,6-dicarboxylate. (1R,6R)-1,4,5,5a,6,9-Hexahydrophenazine-1,6-dicarboxylate + Oxygen <=> (1R,10aS)-1,4,10,10a-Tetrahydrophenazine-1,6-dicarboxylate + Hydrogen peroxide (R11489, EC 1.10.3.16). Catalysed by dihydrophenazinedicarboxylate synthase: M9782_10885.
  (1R,10aS)-1,4,10,10a-Tetrahydrophenazine-1,6-dicarboxylate => (5aS)-5,5a-Dihydrophenazine-1,6-dicarboxylate. (1R,10aS)-1,4,10,10a-Tetrahydrophenazine-1,6-dicarboxylate + Oxygen <=> (5aS)-5,5a-Dihydrophenazine-1,6-dicarboxylate + Hydrogen peroxide (R11490, EC 1.10.3.16). Catalysed by dihydrophenazinedicarboxylate synthase: M9782_10885.
  (1R)-1,4,5,10-Tetrahydrophenazine-1-carboxylate => 5,10-Dihydrophenazine-1-carboxylate. (1R)-1,4,5,10-Tetrahydrophenazine-1-carboxylate + Oxygen <=> 5,10-Dihydrophenazine-1-carboxylate + Hydrogen peroxide (R11492, EC 1.10.3.16). Catalysed by dihydrophenazinedicarboxylate synthase: M9782_10885.

Name of this pathway: Phenazine biosynthesis - Pectobacterium actinidiae
KEGG pathway pacb00405
Class: Metabolism > Biosynthesis of other secondary metabolites
